Organism: Sulfitobacter undariae. Proteins placed by automatic annotation (unreviewed entries).

Sub-pathway: CO(2) and NH(3) from urea (urease route)
Step 1 of 1: urease (EC 3.5.1.5). Genes: ureC (GGR95_003303, A0A7W6H155), ureB (GGR95_003304, A0A7W6H1X6), ureA (GGR95_003306, A0A7W6H399)
  urea + 2 H2O + H(+) = hydrogencarbonate + 2 NH4(+) [RHEA:20557]

Pathway: urea degradation (nitrogen metabolism) in Sulfitobacter undariae.
